Fatty acid biosynthesis in Thermosipho melanesiensis BI429

Class: Lipid metabolism. Proteins placed by automatic annotation (unreviewed entries).

Member: 3-oxoacyl-[acyl-carrier-protein] reductase (EC 1.1.1.100). Genes: Tmel_1835 (A6LP19)
  a (3R)-hydroxyacyl-[ACP] + NADP(+) = a 3-oxoacyl-[ACP] + NADPH + H(+) [RHEA:17397]
Member: beta-ketoacyl-[acyl-carrier-protein] synthase I (EC 2.3.1.41); beta-ketoacyl-[acyl-carrier-protein] synthase II (EC 2.3.1.179). Genes: Tmel_1585 (A6LNC8)
  a fatty acyl-[ACP] + malonyl-[ACP] + H(+) = a 3-oxoacyl-[ACP] + holo-[ACP] + CO2 [RHEA:22836]
  (9Z)-hexadecenoyl-[ACP] + malonyl-[ACP] + H(+) = 3-oxo-(11Z)-octadecenoyl-[ACP] + holo-[ACP] + CO2 [RHEA:55040]
Other members. Genes: acpP (Tmel_0310, A6LJT1), acpP (Tmel_1537, A6LN81)
